Organism: Methanomicrobium antiquum DSM 21220, genome GCF_029633915.1 (Euryarchaeota); 15 of 21 orthologous groups of one pathway present.

- RpsB, Ribosomal protein S2 (COG0052): L1994_RS07755 (WP_278098877.1, 202 aa)
- RpsC, Ribosomal protein S3 (COG0092): L1994_RS02995 (WP_278100211.1, 241 aa)
- RpsD, Ribosomal protein S4 or related protein (COG0522): L1994_RS07710 (WP_278098870.1, 182 aa)
- RpsE, Ribosomal protein S5 (COG0098): L1994_RS03065 (WP_278100225.1, 205 aa)
- RpsG, Ribosomal protein S7 (COG0049): L1994_RS08415 (WP_278099003.1, 205 aa)
- RpsH, Ribosomal protein S8 (COG0096): L1994_RS03040 (WP_278100220.1, 130 aa)
- RpsI, Ribosomal protein S9 (COG0103): L1994_RS07735 (WP_278098875.1, 133 aa)
- RpsJ, Ribosomal protein S10 (COG0051): L1994_RS08120 (WP_278098945.1, 102 aa)
- RpsK, Ribosomal protein S11 (COG0100): L1994_RS07715 (WP_278098871.1, 132 aa)
- RpsL, Ribosomal protein S12 (COG0048): L1994_RS08410 (WP_278099002.1, 142 aa)
- RpsM, Ribosomal protein S13 (COG0099): L1994_RS07705 (WP_278098869.1, 149 aa)
- RpsN, Ribosomal protein S14 (COG0199): L1994_RS03035 (WP_278100219.1, 58 aa)
- RpsO, Ribosomal protein S15P/S13E (COG0184): L1994_RS07030 (WP_278098747.1, 152 aa)
- RpsQ, Ribosomal protein S17 (COG0186): L1994_RS03010 (WP_278100214.1, 108 aa)
- RpsS, Ribosomal protein S19 (COG0185): L1994_RS02985 (WP_278100209.1, 137 aa)
Not found in this genome: RpsA (COG0539), RpsF (COG0360), RpsP (COG0228), RpsR (COG0238), RpsT (COG0268), RpsU (COG0828)

Pathway or system: Ribosome 30S subunit.
